D-ribose degradation in Glaesserella parasuis SH0165

Class: Carbohydrate metabolism. Proteins placed by automatic annotation (unreviewed entries).

Sub-pathway: D-ribose 5-phosphate from beta-D-ribopyranose
Step 2 of 2: ribokinase (EC 2.7.1.15). Genes: rbsK1 (HAPS_1633, B8F781)
  D-ribose + ATP = D-ribose 5-phosphate + ADP + H(+) [RHEA:13697]
